Arginine and proline metabolism in unclassified Clostridium (metagenomic species pangenome msp_1479)
Subsystem of Gut microbiome atlas model msp_1479, a genome-scale metabolic model of unclassified Clostridium (metagenomic species pangenome msp_1479). It holds 18 reactions.
The model file names no subsystems; reactions are grouped by the subsystem or pathway that their identifiers have in BiGG, VMH, KEGG or MetaCyc, so a group may be only a fragment of its pathway.

1. L-Arginine amidinohydrolase (rxn00394), EC 3.5.3.1
   H2O + L-Arginine => Ornithine + Urea  (cytosol)

2. L-Ornithine carboxy-lyase (rxn00470), EC 4.1.1.17
   Ornithine + H+ => CO2 + Putrescine  (cytosol)

3. putrescine:2-oxoglutarate aminotransferase (rxn00856), EC 2.6.1.29, 2.6.1.82
   2-Oxoglutarate + Putrescine <=> L-Glutamate + 4-Aminobutanal  (cytosol)

4. ATP:L-glutamate 5-phosphotransferase (rxn00179), EC 2.7.2.11
   ATP + L-Glutamate + H+ <=> ADP + L-Glutamyl 5-phosphate  (cytosol)

5. L-Glutamate-5-semialdehyde:NADP+ 5-oxidoreductase (phosphorylationg) (rxn02373), EC 1.2.1.41
   NADP + Phosphate + L-Glutamate5-semialdehyde <=> NADPH + L-Glutamyl 5-phosphate  (cytosol)

6. N2-Acetyl-L-ornithine:2-oxoglutarate aminotransferase (rxn01637), EC 2.6.1.11
   2-Oxoglutarate + N-Acetylornithine <=> L-Glutamate + 2-Acetamido-5-oxopentanoate  (cytosol)

7. 4-Aminobutyraldehyde:NAD+ oxidoreductase (rxn01459), EC 1.2.1.3
   H2O + NADP + 4-Aminobutanal => NADPH + 2 H+ + GABA  (cytosol)

8. 4-aminobutanal:NAD+ 1-oxidoreductase (rxn01851), EC 1.2.1.19, 1.2.1.3
   H2O + NAD + 4-Aminobutanal => NADH + 2 H+ + GABA  (cytosol)

9. Carbamoyl-phosphate:L-ornithine carbamoyltransferase (rxn01019), EC 2.1.3.3
   Ornithine + Carbamoylphosphate => Phosphate + 2 H+ + Citrulline  (cytosol)

10. L-Proline:NAD+ 5-oxidoreductase (rxn00929), EC 1.5.1.2
   NAD + L-Proline <=> NADH + H+ + 1-Pyrroline-5-carboxylate  (cytosol)

11. L-Proline:NADP+ 5-oxidoreductase (rxn00931), EC 1.5.1.2
   NADP + L-Proline <=> NADPH + H+ + 1-Pyrroline-5-carboxylate  (cytosol)

12. ATP:N-acetyl-L-glutamate 5-phosphotransferase (rxn01917), EC 2.7.2.8
   ATP + H+ + N-Acetyl-L-glutamate <=> ADP + n-acetylglutamyl-phosphate  (cytosol)

13. Creatinine iminohydrolase (rxn02090), EC 3.5.4.21
   H2O + H+ + Creatinine => NH3 + N-Methylhydantoin  (cytosol)

14. trans-4-Hydroxy-L-proline:NAD+ 5-oxidoreductase (rxn02356), EC 1.5.1.2, 1.5.1.12
   NAD + trans-4-Hydroxy-L-proline <=> NADH + H+ + 3-Hydroxy-L-1-pyrroline-5-carboxylate  (cytosol)

15. trans-4-Hydroxy-L-proline:NADP+ 5-oxidoreductase (rxn02358), EC 1.5.1.2, 1.5.1.12
   NADP + trans-4-Hydroxy-L-proline <=> NADPH + H+ + 3-Hydroxy-L-1-pyrroline-5-carboxylate  (cytosol)

16. N4-Acetylaminobutanal:NAD+ oxidoreductase (rxn03423), EC 1.2.1.3
   H2O + NAD + N4-Acetylaminobutanal => NADH + 2 H+ + 4-Acetamidobutanoate  (cytosol)

17. carbamoyl-phosphate:N2-acetyl-L-ornithine carbamoyltransferase (rxn05012), EC 2.1.3.9
   Carbamoylphosphate + N-Acetylornithine => Phosphate + 2 H+ + N-Acetyl-L-citrulline  (cytosol)

18. rxn05124, EC 1.4.3.-
   H2O + O2 + gamma-L-Glutamylputrescine => NH3 + H2O2 + gamma-glutamyl-gamma-butyraldehyde  (cytosol)